GMP biosynthesis in Flavobacterium cauense R2A-7

Class: Purine metabolism. Proteins placed by automatic annotation (unreviewed entries).

Sub-pathway: GMP from XMP (L-Gln route)
Step 1 of 1: GMP synthase (glutamine-hydrolyzing) (EC 6.3.5.2). Genes: guaA (IP98_02642, A0A562LMR9)
  XMP + L-glutamine + ATP + H2O = GMP + L-glutamate + AMP + diphosphate + 2 H(+) [RHEA:11680]
